Nucleotide Metabolism in Bacillus patagoniensis DSM 16117
Subsystem of EMBL GEMs Bacillus patagoniensis DSM 16117, a genome-scale metabolic model of Bacillus patagoniensis DSM 16117. It holds 3 reactions and 3 genes.
The model file names no subsystems; reactions are grouped by the subsystem or pathway that their identifiers have in BiGG, VMH, KEGG or MetaCyc, so a group may be only a fragment of its pathway.

1. Adenylate kinase (Inorganic triphosphate) (ADK2), EC 2.7.4.3
   AMP + Inorganic triphosphate ⇌ ADP + Diphosphate  (cytosol)
   Genes: WP_078393403.1

2. CMP deaminase (CMPDAi), EC 3.5.4.12
   CMP + H+ + H2O → Ammonium + UMP  (cytosol)
   Genes: WP_078390927.1

3. CTP synthase  NH3 (CTPS1), EC 6.3.4.2
   ATP + Ammonium + UTP → ADP + CTP + 2 H+ + Phosphate  (cytosol)
   Genes: WP_078393040.1